A KEGG organism pathway
Organism: Galleria mellonella (greater wax moth) (Eukaryotes > Animals > Insects > Lepidoptera)
The steps and any description are KEGG's general ones. This genome's genes are matched to them by orthology.
Only part of this genome's gene assignments is listed here.

[Interactions and regulation (reference wiring, genes placed by orthology)]
* dpp activates tkv/sax.
* tkv/sax activates Mad by phosphorylation.
* tkv/sax binds 128200162 [BMPR2] and fra.
* Actbeta activates tkv/sax.
* 113512420 [GREM] inhibits dpp/gbb.
* dpp/gbb activates 128200162 [BMPR2].
* sog inhibits dpp/gbb.
* Mad activates Med.
* 113520600 [BAMBI] inhibits tkv/sax.
* The complex of Med + Mad induces expression of emc.
* rl inhibits Mad and Smox.
* Smox activates Med.
* 113510452 [LEMD3] inhibits Mad and Smox.
* 113520600 [BAMBI] inhibits babo.
* babo activates Smox by phosphorylation.
* Dad inhibits Smox and Mad.
* Dad binds Smurf.
* Smurf inhibits babo.
* The complex of Med + Smox activates the complex of Dp + E2f2 + 113521682 [RBL1].
* The complex of Dp + E2f2 + 113521682 [RBL1] represses expression of Myc.
* The complex of SkpA + Cul1 + Roc1a inhibits Smox.
* Snoo binds the complex of HDAC1 + Sin3A.
* The complex of Snoo + HDAC1 + Sin3A inhibits Med.
* Achi inhibits Smox.
* 113521852 [FST] inhibits Actbeta.
* 113520600 [BAMBI] inhibits sax.
* sax activates Smox by phosphorylation.
* Rho1 activates rock1.
* mts/Pp2A-29B activates S6k by dephosphorylation.

[Genes]
* SkpA (113523325): S-phase kinase-associated protein 1 [K03094]
* Cul1 (113510361): cullin-1 [K03347]
* Pp2A-29B (113514498): serine/threonine-protein phosphatase 2A regulatory subunit A [K03456]
* Roc1a (113523580): RING-box protein 1A [K03868; EC 2.3.2.32]
* rl (113517601): mitogen-activated protein kinase ERK-A [K04371; EC 2.7.11.24]
* Myc (113519981): Myc proto-oncogene protein [K04377]
* mts (113516279): serine/threonine-protein phosphatase 2A catalytic subunit beta isoform [K04382; EC 3.1.3.16]
* nej (113523464): E1A/CREB-binding protein [K04498; EC 2.3.1.48]
* Med (113520228): mothers against decapentaplegic homolog 4 [K04501]
* Rho1 (113521941): ras-like GTP-binding protein Rho1 isoform X1 [K04513]
* rock1 (113517043): Rho-associated protein kinase 1 [K04514; EC 2.7.11.39]
* sog (113520503): chordin [K04657]
* 113521852: follistatin [K04661]
* dpp (113512299): bone morphogenetic protein 4 [K04662]
* 128200162: probable serine/threonine-protein kinase DDB_G0278901 [K04671; EC 2.7.11.30]
* babo (113521512): TGF-beta receptor type-1 [K04674; EC 2.7.11.30]
* sax (113521005): activin receptor type-1 [K04675; EC 2.7.11.30]
* Mad (113510510): mothers against decapentaplegic homolog 1 [K04676]
* Dad (113519101): mothers against decapentaplegic homolog 6 [K04677]
* Smurf (113511587): E3 ubiquitin-protein ligase SMURF1 isoform X1 [K04678; EC 2.3.2.26]
* 113521682: retinoblastoma-like protein 1 [K04681]
* E2f2 (113517449): transcription factor E2F4/5 [K04682]
* Dp (113517084): transcription factor Dp-1 [K04683]
* S6k (113517641): ribosomal protein S6 kinase beta [K04688; EC 2.7.11.1]
* HDAC1 (113514805): histone deacetylase 1/2 [K06067; EC 3.5.1.98]
* fra (113514731): neogenin [K06766]
* 113520600: BMP and activin membrane-bound inhibitor [K10162]
* Sin3A (113515758): paired amphipathic helix protein Sin3a [K11644]
* tkv (113516285): bone morphogenetic protein receptor type-1B [K13578; EC 2.7.11.30]
* gbb (113516953): bone morphogenetic protein 7 [K16621]
* emc (113521263): DNA-binding protein inhibitor ID, other [K17696]
* Achi (113521785): iroquois-class homeodomain protein IRX-6-like isoform X1 [K19383]
* 113510452: inner nuclear membrane protein Man1 [K19410]
* Actbeta (113512975): inhibin beta B chain [K22687]
* 113512420: gremlin [K23318]
* Smox (113515254): mothers against decapentaplegic homolog 3 [K23605]
* Snoo (113515939): Ski oncogene [K26503]

The pathway described above: TGF-beta signaling pathway - Galleria mellonella (greater wax moth)
KEGG pathway gmw04350
Class: Environmental Information Processing > Signal transduction
